MapMan bin: Chromatin organisation > DNA methylation > RNA-directed DNA methylation (RdDM) pathway
Species: Arabidopsis thaliana
Database: MapMan bin assignment (PLAZA 5.0)
Identifier: 12.5.1
Parent bin: Chromatin organisation > DNA methylation
Child terms with annotated genes: Chromatin organisation > DNA methylation > RNA-directed DNA methylation (RdDM) pathway > methyl-DNA-binding factor (SUVH2/9) (2); Chromatin organisation > DNA methylation > RNA-directed DNA methylation (RdDM) pathway > RDR2-polymerase accessory protein (CLSY1/2) (2); Chromatin organisation > DNA methylation > RNA-directed DNA methylation (RdDM) pathway > de novo DNA methylase (DRM) (2); Chromatin organisation > DNA methylation > RNA-directed DNA methylation (RdDM) pathway > ribonuclease (RTL2) (1); Chromatin organisation > DNA methylation > RNA-directed DNA methylation (RdDM) pathway > siRNA-integrating factor (AGO) (4); Chromatin organisation > DNA methylation > RNA-directed DNA methylation (RdDM) pathway > DNA methylation accessory complex (DDR) (3); Chromatin organisation > DNA methylation > RNA-directed DNA methylation (RdDM) pathway > non-canonical RdDM pathway (4); Chromatin organisation > DNA methylation > RNA-directed DNA methylation (RdDM) pathway > downstream SUVH-DNAJ methylation reader complex (6); Chromatin organisation > DNA methylation > RNA-directed DNA methylation (RdDM) pathway > auxiliary factor (MORC) (7); Chromatin organisation > DNA methylation > RNA-directed DNA methylation (RdDM) pathway > stabilization factor (SGS3) (1); Chromatin organisation > DNA methylation > RNA-directed DNA methylation (RdDM) pathway > regulatory protein (IDN/IDP) (9); Chromatin organisation > DNA methylation > RNA-directed DNA methylation (RdDM) pathway > RNA polymerase-V auxiliary factor (KTF1/SPT5L) (1); Chromatin organisation > DNA methylation > RNA-directed DNA methylation (RdDM) pathway > RNA polymerase-IV/V auxiliary factor (RDM4) (1); Chromatin organisation > DNA methylation > RNA-directed DNA methylation (RdDM) pathway > RNA polymerase-IV-positioning factor (SHH) (2); Chromatin organisation > DNA methylation > RNA-directed DNA methylation (RdDM) pathway > endoribonuclease (DCL3) (1); Chromatin organisation > DNA methylation > RNA-directed DNA methylation (RdDM) pathway > ssRNA polymerase (RDR2) (1)

Chromatin organisation > DNA methylation > RNA-directed DNA methylation (RdDM) pathway > methyl-DNA-binding factor (SUVH2/9) (2):
SUVH2, SUVH9

Chromatin organisation > DNA methylation > RNA-directed DNA methylation (RdDM) pathway > RDR2-polymerase accessory protein (CLSY1/2) (2):
CHR38, CHR42

Chromatin organisation > DNA methylation > RNA-directed DNA methylation (RdDM) pathway > de novo DNA methylase (DRM) (2):
- DRM1 (domains rearranged methylase 1)
- DRM2 (domains rearranged methyltransferase 2)

Chromatin organisation > DNA methylation > RNA-directed DNA methylation (RdDM) pathway > ribonuclease (RTL2) (1):
RTL2

Chromatin organisation > DNA methylation > RNA-directed DNA methylation (RdDM) pathway > siRNA-integrating factor (AGO) (4):
- AGO4 (Argonaute family protein)
- AGO6 (Argonaute family protein)
- AGO9 (Argonaute family protein)
- AT5G21030 (PAZ domain-containing protein / piwi domain-containing protein)

Chromatin organisation > DNA methylation > RNA-directed DNA methylation (RdDM) pathway > DNA methylation accessory complex (DDR) (3):
- DMS3 (defective in meristem silencing 3)
- DRD1 (SNF2 domain-containing protein / helicase domain-containing protein)
- RDM1 (RNA-DIRECTED DNA METHYLATION 1)

Chromatin organisation > DNA methylation > RNA-directed DNA methylation (RdDM) pathway > non-canonical RdDM pathway (4):
AGO2, AGO3, AT3G51120, NERD

Chromatin organisation > DNA methylation > RNA-directed DNA methylation (RdDM) pathway > downstream SUVH-DNAJ methylation reader complex (6):
EIP9, SUVH3, AT1G62970, AT5G09540, AT2G01710, SUVH1

Chromatin organisation > DNA methylation > RNA-directed DNA methylation (RdDM) pathway > auxiliary factor (MORC) (7):
AT4G24970, AT4G36270, AT5G13130, AT5G50780, CRH1, CRT1, DMS11

Chromatin organisation > DNA methylation > RNA-directed DNA methylation (RdDM) pathway > stabilization factor (SGS3) (1):
SGS3

Chromatin organisation > DNA methylation > RNA-directed DNA methylation (RdDM) pathway > regulatory protein (IDN/IDP) (9):
AT5G59390, IDN2, FDM4, FDM3, FDM5, FDM1, FDM2, AT4G01180, AT4G01780

Chromatin organisation > DNA methylation > RNA-directed DNA methylation (RdDM) pathway > RNA polymerase-V auxiliary factor (KTF1/SPT5L) (1):
- KTF1 (kow domain-containing transcription factor 1)

Chromatin organisation > DNA methylation > RNA-directed DNA methylation (RdDM) pathway > RNA polymerase-IV/V auxiliary factor (RDM4) (1):
- RDM4 (RNA-directed DNA methylation 4)

Chromatin organisation > DNA methylation > RNA-directed DNA methylation (RdDM) pathway > RNA polymerase-IV-positioning factor (SHH) (2):
SHH2, SHH1

Chromatin organisation > DNA methylation > RNA-directed DNA methylation (RdDM) pathway > endoribonuclease (DCL3) (1):
- DCL3 (dicer-like 3)

Chromatin organisation > DNA methylation > RNA-directed DNA methylation (RdDM) pathway > ssRNA polymerase (RDR2) (1):
RDR2
